Pathway: RNA degradation - Gymnodinialimonas sp. 57CJ19
KEGG pathway gyj03018
Organism: Gymnodinialimonas sp. 57CJ19 (Prokaryotes > Bacteria > Alphaproteobacteria > Gymnodinialimonas)
Genes are placed on KEGG's reference pathway by orthology. The organism may not use every step.
Class: Genetic Information Processing > Folding, sorting and degradation

Genes:
* AADW23_04570: RNA pyrophosphohydrolase [K08311; EC 3.6.1.-]
* AADW23_14475: ribonuclease E/G [K08300; EC 3.1.26.12]
* eno (AADW23_11670): (GenBank) phosphopyruvate hydratase [K01689; EC 4.2.1.11]
* pnp (AADW23_02540): (GenBank) polyribonucleotide nucleotidyltransferase [K00962; EC 2.7.7.8]
* AADW23_03435: DEAD/DEAH box helicase [K11927; EC 5.6.2.7]
* rnr (AADW23_04420): (GenBank) ribonuclease R [K12573; EC 3.1.13.1]
* AADW23_10820: DEAD/DEAH box helicase [K05592; EC 5.6.2.7]
* recQ (AADW23_04905): (GenBank) DNA helicase RecQ [K03654; EC 5.6.2.4]
* rho (AADW23_03615): (GenBank) transcription termination factor Rho [K03628]
* AADW23_18335: ribonuclease J [K12574; EC 3.1.-.-]
* dnaK (AADW23_03685): (GenBank) molecular chaperone DnaK [K04043]
* groL (AADW23_17705): (GenBank) chaperonin GroEL [K04077; EC 5.6.1.7]
* hfq (AADW23_13215): (GenBank) RNA chaperone Hfq [K03666]
* AADW23_18815: RNA degradosome polyphosphate kinase [K00937; EC 2.7.4.1]
* ppk2 (AADW23_13565): (GenBank) polyphosphate kinase 2 [K22468; EC 2.7.4.34]
* AADW23_03320: CCA tRNA nucleotidyltransferase [K00970; EC 2.7.7.19]
